Autophagy - animal - Cyprinodon tularosa (White Sands pupfish)
KEGG pathway ctul04140
Organism: Cyprinodon tularosa (White Sands pupfish) (Eukaryotes > Animals > Fishes > other Teleostei)
Projected from a reference pathway through KEGG orthologs, so not all of it need apply to this organism.
Class: Cellular Processes > Transport and catabolism

Interactions and regulation (reference wiring, genes placed by orthology)
- Key: -> activation, -| inhibition, => induced expression, =| repressed expression, --- binding, -+- dissociation, ..> indirect effect, -/- lost interaction, ... state change.
- the complex of 119772423 [IGF1R]/119797368 [IGF1R] + ins -> si:ch211-284e13.4/si:ch73-335l21.1
- the complex of 119772423 [IGF1R]/119797368 [IGF1R] + ins -> kras group (kras, rras, rras2, 119776860 [HRAS], zgc:55558, si:ch73-116o1.2) (indirect effect)
- si:ch211-284e13.4/si:ch73-335l21.1 -> pik3cb group (pik3cb, pik3ca, pik3cd, pik3r2, pik3r1, 119782549 [PIK3CA_B_D], 119796610 [PIK3CA_B_D], 119776053 [PIK3R1_2_3], 119782413 [PIK3R1_2_3], 119790526 [PIK3R1_2_3], 119794397 [PIK3R1_2_3])
- pik3cb group -> Phosphatidylinositol-3,4,5-trisphosphate (phosphorylation)
- Phosphatidylinositol-3,4,5-trisphosphate -> pdpk1b
- pdpk1b -> akt2 group (akt2, akt3b, akt1, akt3a) (phosphorylation)
- akt2 group -| the complex of tsc2 + tsc1b/tsc1a (phosphorylation)
- the complex of tsc2 + tsc1b/tsc1a -| rhebl1/rheb
- rhebl1/rheb -> the complex of rptor + 119783772 [DEPTOR]/si:dkeyp-97e7.9 + mtor + akt1s1 + mlst8
- the complex of rptor + 119783772 [DEPTOR]/si:dkeyp-97e7.9 + mtor + akt1s1 + mlst8 -> igbp1; rps6kb1b/119782278 [RPS6KB]/119791578 [RPS6KB]
- the complex of rptor + 119783772 [DEPTOR]/si:dkeyp-97e7.9 + mtor + akt1s1 + mlst8 -| ulk1b/ulk1a/ulk2; atg13 (phosphorylation)
- rps6kb1b/119782278 [RPS6KB]/119791578 [RPS6KB] -| si:ch211-284e13.4/si:ch73-335l21.1 (indirect effect)
- igbp1 -> ppp2cab/119782310 [PPP2C]
- ppp2cab/119782310 [PPP2C] -| ulk1b/ulk1a/ulk2 (dephosphorylation)
- ulk1b/ulk1a/ulk2 -> atg2a/atg2b; rb1cc1; atg13; becn1; ambra1b; smcr8b/smcr8a (phosphorylation)
- ulk1b/ulk1a/ulk2 -> atg14
- ulk1b/ulk1a/ulk2 --- atg101
- atg13 -> atg9a/atg9b; atg14; vmp1/119791576 [VMP1]
- atg13 --- rb1cc1; atg101
- rb1cc1 -> atg16l1/119798486 [ATG16L2]
- vmp1/119791576 [VMP1] -> becn1
- becn1 -> nrbf2b; pik3c3
- nrbf2b -> pik3c3
- pik3c3 -> 1-Phosphatidyl-D-myo-inositol (phosphorylation)
- atg14 -> nrbf2b
- atg14 --- becn1
- atg2a/atg2b --- wipi2 group (wipi2, wdr45b, wdr45, 119778482 [WIPI1_2], 119792883 [WIPI1_2])
- wipi2 group -> atg16l1/119798486 [ATG16L2]
- ambra1b -> becn1 (phosphorylation)
- ambra1b -> traf6
- traf6 -> ulk1b/ulk1a/ulk2 (ubiquitination)
- kras group -> pdpk1b (indirect effect)
- kras group -> raf1a
- raf1a -> map2k1/map2k2a (phosphorylation)
- map2k1/map2k2a -> mapk3/119777409 [ERK] (phosphorylation)
- mapk3/119777409 [ERK] -> the complex of tsc2 + tsc1b/tsc1a (phosphorylation)
- ptenb/119790844 [PTEN] -| Phosphatidylinositol-3,4,5-trisphosphate (dephosphorylation)
- 119783772 [DEPTOR]/si:dkeyp-97e7.9 -| mtor
- the complex of tbk1 + tank -> smcr8b/smcr8a (phosphorylation)
- the complex of c9orf72 + wdr41 + smcr8b/smcr8a -> rab39bb group (rab39bb, rab42a, 119780868 [RAB8A], 119785204 [RAB8A], 119795225 [RAB39B])
- rab39bb group --- GDP
- rab39bb group --- GTP
- rab39bb group -> sqstm1
- rab1ba group (rab1ba, 119780398 [RAB1A], 119785522 [RAB1A], 119785755 [RAB1A]) -> c9orf72
- c9orf72 --- ulk1b/ulk1a/ulk2; atg13; rb1cc1
- hif1aa/hif1al -> ddit4/119788535 [DDIT4]; bnip4/zgc:73226 (indirect effect)
- bnip4/zgc:73226 -| rhebl1/rheb; the complex of bcl2b/119782733 [BCL2] + bcl2l1/119790347 [BCL2L1]
- the complex of bcl2b/119782733 [BCL2] + bcl2l1/119790347 [BCL2L1] -| becn1
- ddit4/119788535 [DDIT4] -> the complex of tsc2 + tsc1b/tsc1a
- prkcda -> mapk10 group (mapk10, mapk8a, mapk9, 119795289 [JNK])
- mapk10 group -| the complex of bcl2b/119782733 [BCL2] + bcl2l1/119790347 [BCL2L1] (phosphorylation)
- the complex of rraga + rragca/119772293 [RRAGC_D] -> the complex of rptor + 119783772 [DEPTOR]/si:dkeyp-97e7.9 + mtor + akt1s1 + mlst8
- mlst8 --- mtor
- stk11 -> prkaa2/prkaa1 (phosphorylation)
- prkaa2/prkaa1 -> the complex of tsc2 + tsc1b/tsc1a (phosphorylation)
- prkaa2/prkaa1 -| rptor (phosphorylation)
- rptor --- mtor
- 119772045 [CAMKK2] -> prkaa2/prkaa1 (phosphorylation)
- map3k7/119779178 [MAP3K7] -> prkaa2/prkaa1 (phosphorylation)
- prkacba group (prkacba, prkacaa, prkacbb, 119798033 [PKA]) -| prkaa2/prkaa1; ulk1b/ulk1a/ulk2; atg13; gabarapa group (gabarapa, gabarapl2, map1lc3cl, map1lc3c, map1lc3b, zgc:92606, 119798260 [GABARAP], 119781320 [MAP1LC]) (phosphorylation)
- prkacba group -> akt1s1 (phosphorylation)
- akt1s1 -| mtor; rptor
- itpr1b/119785392 [ITPR1] -| becn1
- tp53inp2b -> vmp1/119791576 [VMP1]; gabarapa group
- stx17 -> atg14
- supt20h -> atg9a/atg9b
- sh3glb1a/119793516 [SH3GLB1] -> uvrag; atg9a/atg9b
- uvrag -| atg14 (indirect effect)
- uvrag -> rubcn; becn1
- rubcn -| pik3c3 (indirect effect)
- ern2/119798336 [ERN1] -> mapk10 group (indirect effect)
- eif2ak3 -> eif2s1b (phosphorylation)
- eif2ak4 -> eif2s1b (phosphorylation)
- dapk2b group (dapk2b, dapk3, dapk1, dapk2a, si:dkey-240h12.4) -> becn1 (phosphorylation)
- badb -| the complex of bcl2b/119782733 [BCL2] + bcl2l1/119790347 [BCL2L1]
- hmgb1a/hmgb1b -> becn1
- pik3r4 -> pik3c3
- mtmr4/mtmr3 -| 1-Phosphatidyl-1D-myo-inositol 3-phosphate (dephosphorylation)
- 1-Phosphatidyl-1D-myo-inositol 3-phosphate -> wipi2 group; zfyve1/si:ch211-11n16.2/119787515 [ZFYVE1]
- mtmr14 -| 1-Phosphatidyl-1D-myo-inositol 3-phosphate (dephosphorylation)
- atg7 -> atg12; gabarapa group
- atg12 --- atg5
- atg10 -> atg12
- atg16l1/119798486 [ATG16L2] --- the complex of atg5 + atg12
- 119786937 [RAB33B]/zgc:101559 -> atg16l1/119798486 [ATG16L2]
- the complex of atg12 + atg5 + atg16l1/119798486 [ATG16L2] -> atg3
- the complex of atg12 + atg5 + atg16l1/119798486 [ATG16L2] -> gabarapa group (indirect effect)
- atg3 -> gabarapa group
- prkcq -> gabarapa group (indirect effect)
- atg4da group (atg4da, atg4c, atg4b, 119786886 [ATG4]) -> gabarapa group
- 119788729 [CFLAR] -| atg3
- Phosphatidylethanolamine --- gabarapa group
- gabarapa group --- sqstm1 group (sqstm1, nbr1a, optn, calcoco2, tax1bp1b, tax1bp1a, wdfy3)
- sqstm1 group --- uba52/rps27a/ubb
- stx17 --- snap29
- snap29 --- vamp8/si:ch73-234b20.5
- ykt6 --- snap29
- snap29 --- stx7l
- gabarapa group --- epg5; plekhm1; vps11 group (vps11, vps16, vps18, vps33a, vps39, vps41); birc6; 119793306 [GORASP]
- epg5 --- 119776669 [RAB7A]/119789672 [RAB7A]/si:dkey-13a21.4
- 119793306 [GORASP] --- lamp1a/lamp2/lamp1b
- vps11 group --- 119776669 [RAB7A]/119789672 [RAB7A]/si:dkey-13a21.4
- plekhm1 --- 119776669 [RAB7A]/119789672 [RAB7A]/si:dkey-13a21.4

Genes
- pik3c3 (119773366): phosphatidylinositol 3-kinase catalytic subunit type 3 isoform X1 [K00914; EC 2.7.1.137]
- 119782549: phosphatidylinositol 4,5-bisphosphate 3-kinase catalytic subunit alpha isoform [K00922; EC 2.7.1.153]
- pik3cb (119786919): phosphatidylinositol 4,5-bisphosphate 3-kinase catalytic subunit beta isoform isoform X1 [K00922; EC 2.7.1.153]
- pik3ca (119789890): phosphatidylinositol 4,5-bisphosphate 3-kinase catalytic subunit alpha isoform [K00922; EC 2.7.1.153]
- 119796610: phosphatidylinositol 4,5-bisphosphate 3-kinase catalytic subunit alpha isoform-like [K00922; EC 2.7.1.153]
- pik3cd (119797040): phosphatidylinositol 4,5-bisphosphate 3-kinase catalytic subunit delta isoform isoform X1 [K00922; EC 2.7.1.153]
- 119790844: phosphatidylinositol 3,4,5-trisphosphate 3-phosphatase and dual-specificity protein phosphatase PTEN isoform X1 [K01110; EC 3.1.3.16, 3.1.3.48, 3.1.3.67]
- ptenb (119792869): phosphatidylinositol 3,4,5-trisphosphate 3-phosphatase and dual-specificity protein phosphatase PTEN [K01110; EC 3.1.3.16, 3.1.3.48, 3.1.3.67]
- 119785077: cathepsin B-like [K01363; EC 3.4.22.1]
- ctsba (119789647): cathepsin B [K01363; EC 3.4.22.1]
- cts12 (119772162): procathepsin L isoform X1 [K01365; EC 3.4.22.15]
- ctsl.1 (119778775): cathepsin L.1 [K01365; EC 3.4.22.15]
- 119791889: procathepsin L-like [K01365; EC 3.4.22.15]
- 119791898: procathepsin L-like [K01365; EC 3.4.22.15]
- 119791900: procathepsin L-like [K01365; EC 3.4.22.15]
- 119791914: procathepsin L-like [K01365; EC 3.4.22.15]
- 119791915: procathepsin L-like isoform X1 [K01365; EC 3.4.22.15]
- napsa (119771563): napsin-A [K01379; EC 3.4.23.5]
- ctsd (119780580): cathepsin D [K01379; EC 3.4.23.5]
- badb (119776392): Bcl-2-antagonist of cell death [K02158]
- 119782733: apoptosis regulator Bcl-2-like [K02161]
- bcl2b (119795680): apoptosis regulator Bcl-2 [K02161]
- 119776053: phosphatidylinositol 3-kinase regulatory subunit gamma-like [K02649]
- 119782413: phosphatidylinositol 3-kinase regulatory subunit alpha-like [K02649]
- pik3r2 (119782565): phosphatidylinositol 3-kinase regulatory subunit beta [K02649]
- pik3r1 (119788263): phosphatidylinositol 3-kinase regulatory subunit alpha isoform X1 [K02649]
- 119790526: phosphatidylinositol 3-kinase regulatory subunit gamma-like isoform X1 [K02649]
- 119794397: phosphatidylinositol 3-kinase regulatory subunit gamma-like isoform X1 [K02649]
- 119776860: GTPase HRas [K02833]
- uba52 (119794392): ubiquitin-60S ribosomal protein L40 [K02927]
- rps27a (119798739): ubiquitin-40S ribosomal protein S27a [K02977]
- traf6 (119773575): TNF receptor-associated factor 6 [K03175; EC 2.3.2.27]
- eif2s1b (119799286): translation initiation factor 2 subunit 1 [K03237]
- prkacba (119774630): protein kinase, cAMP-dependent, catalytic, beta a isoform X1 [K04345; EC 2.7.11.11]
- prkacaa (119794848): protein kinase, cAMP-dependent, catalytic, alpha, genome duplicate a isoform X1 [K04345; EC 2.7.11.11]
- prkacbb (119795697): protein kinase, cAMP-dependent, catalytic, beta b isoform X1 [K04345; EC 2.7.11.11]
- 119798033: cAMP-dependent protein kinase catalytic subunit alpha [K04345; EC 2.7.11.11]
- raf1a (119781396): raf-1 proto-oncogene, serine/threonine kinase a isoform X1 [K04366; EC 2.7.11.1]
- map2k1 (119772490): dual specificity mitogen-activated protein kinase kinase 1 isoform X1 [K04368; EC 2.7.12.2]
- map2k2a (119792552): dual specificity mitogen-activated protein kinase kinase 2a [K04369; EC 2.7.12.2]
- 119777409: mitogen-activated protein kinase 1-like [K04371; EC 2.7.11.24]
- mapk3 (119781702): mitogen-activated protein kinase 3 [K04371; EC 2.7.11.24]
- 119782310: serine/threonine-protein phosphatase 2A catalytic subunit beta isoform [K04382; EC 3.1.3.16]
- ppp2cab (119797963): serine/threonine-protein phosphatase 2A catalytic subunit alpha isoform [K04382; EC 3.1.3.16]
- 119779178: mitogen-activated protein kinase kinase kinase 7-like [K04427; EC 2.7.11.25]
- map3k7 (119786113): mitogen-activated protein kinase kinase kinase 7 isoform X1 [K04427; EC 2.7.11.25]
- mapk10 (119776529): mitogen-activated protein kinase 10 isoform X1 [K04440; EC 2.7.11.24]
- mapk8a (119790706): mitogen-activated protein kinase 8 isoform X1 [K04440; EC 2.7.11.24]
- mapk9 (119792465): mitogen-activated protein kinase 9 isoform X1 [K04440; EC 2.7.11.24]
- 119795289: mitogen-activated protein kinase 8 isoform X1 [K04440; EC 2.7.11.24]
- akt2 (119771800): RAC-beta serine/threonine-protein kinase [K04456; EC 2.7.11.1]
- akt3b (119778657): RAC-gamma serine/threonine-protein kinase [K04456; EC 2.7.11.1]
- akt1 (119789545): RAC-alpha serine/threonine-protein kinase [K04456; EC 2.7.11.1]
- akt3a (119790563): RAC-gamma serine/threonine-protein kinase isoform X1 [K04456; EC 2.7.11.1]
- ins (119798134): insulin isoform X1 [K04526]
- bcl2l1 (119776748): bcl-2-like protein 1 [K04570]
- 119790347: bcl-2-like protein 1 [K04570]
- 119782278: ribosomal protein S6 kinase beta-2-like [K04688; EC 2.7.11.1]
- rps6kb1b (119783834): ribosomal protein S6 kinase beta-1 [K04688; EC 2.7.11.1]
- 119791578: ribosomal protein S6 kinase beta-1-like [K04688; EC 2.7.11.1]
- 119788729: CASP8 and FADD-like apoptosis regulator [K04724]
- 119785392: inositol 1,4,5-trisphosphate receptor type 1-like isoform X1 [K04958]
- itpr1b (119786603): inositol 1,4,5-trisphosphate receptor type 1 isoform X1 [K04958]
- 119772423: insulin-like growth factor 1 receptor [K05087; EC 2.7.10.1]
- 119797368: insulin-like growth factor 1 receptor [K05087; EC 2.7.10.1]
- tbk1 (119790587): serine/threonine-protein kinase TBK1 isoform X1 [K05410; EC 2.7.11.10]
- prkcda (119776675): protein kinase C, delta a [K06068; EC 2.7.11.13]
- pdpk1b (119793747): 3-phosphoinositide-dependent protein kinase 1 [K06276; EC 2.7.11.1]
- lamp1a (119782787): lysosome-associated membrane glycoprotein 1a [K06528]
- lamp2 (119786288): lysosome-associated membrane glycoprotein 2 isoform X1 [K06528]
- lamp1b (119786377): lysosome-associated membrane glycoprotein 1b [K06528]
- prkaa2 (119772370): 5'-AMP-activated protein kinase catalytic subunit alpha-2 [K07198; EC 2.7.11.31]
- prkaa1 (119798995): 5'-AMP-activated protein kinase catalytic subunit alpha-1 [K07198; EC 2.7.11.31]
- mtor (119786494): serine/threonine-protein kinase mTOR [K07203; EC 2.7.11.1]
- rptor (119779336): regulatory-associated protein of mTOR isoform X1 [K07204]
- tsc1b (119772024): TSC complex subunit 1b [K07206]
- tsc1a (119776717): TSC complex subunit 1a isoform X1 [K07206]
- tsc2 (119774330): tuberin isoform X1 [K07207]
- rhebl1 (119776679): ras homolog, mTORC1 binding like 1 [K07208]
- rheb (119787193): GTP-binding protein Rheb [K07208]
- stk11 (119773264): serine/threonine-protein kinase STK11 [K07298; EC 2.7.11.1]
- 119772045: calcium\/calmodulin-dependent protein kinase kinase 2-like [K07359; EC 2.7.11.17]
- zgc:55558 (119781701): zgc:55558 [K07827]
- kras (119793033): GTPase KRas isoform X1 [K07827]
- rras (119778941): ras-related protein R-Ras [K07830]
- rras2 (119782727): ras-related protein R-Ras2 [K07830]
- si:ch73-116o1.2 (119786762): Ras-related protein M-Ras [K07831]
- 119780398: ras-related protein ORAB-1-like [K07874]
- 119785522: ras-related protein ORAB-1 isoform X1 [K07874]
- 119785755: ras-related protein Rab-1B-like [K07874]
- rab1ba (119795275): zRAB1B, member RAS oncogene family a [K07874]
- 119776669: ras-related protein rab7-like [K07897; EC 3.6.5.2]
- 119789672: ras-related protein rab7 [K07897; EC 3.6.5.2]
- si:dkey-13a21.4 (119790384): ras-related protein rab7 isoform X1 [K07897; EC 3.6.5.2]
- 119780868: ras-related protein Rab-8A [K07901]
- 119785204: ras-related protein Rab-8A [K07901]
- 119786937: ras-related protein Rab-33B-like [K07920]
- zgc:101559 (119794740): ras-related protein Rab-33B [K07920]
- rab39bb (119794504): RAB39B, member RAS oncogene family b [K07925]
- 119795225: ras-related protein Rab-39B-like [K07925]
- rab42a (119796113): ras-related protein Rab-42a [K07925]
- mlst8 (119775899): target of rapamycin complex subunit lst8 [K08266]
- hif1aa (119784284): hypoxia-inducible factor 1 alpha [K08268]
- hif1al (119796634): hypoxia-inducible factor 1 alpha [K08268]
- ulk2 (119796174): serine/threonine-protein kinase ULK2 [K08269; EC 2.7.11.1]
- ddit4 (119774929): DNA damage-inducible transcript 4 protein [K08270]
- 119788535: DNA damage-inducible transcript 4 protein-like [K08270]
- atg13 (119787889): autophagy-related protein 13 [K08331]
- pik3r4 (119780912): phosphoinositide 3-kinase regulatory subunit 4 [K08333; EC 2.7.11.1]
- becn1 (119792216): beclin-1 isoform X1 [K08334]
- atg12 (119783166): ubiquitin-like protein ATG12 [K08336]
- atg7 (119798391): ubiquitin-like modifier-activating enzyme ATG7 [K08337]
- atg5 (119781878): autophagy protein 5 [K08339]
- zgc:92606 (119783034): gamma-aminobutyric acid receptor-associated protein-like 1 [K08341]
- gabarapa (119783422): GABA(A) receptor-associated protein a [K08341]
- gabarapl2 (119784701): gamma-aminobutyric acid receptor-associated protein-like 2 isoform X1 [K08341]
- 119798260: gamma-aminobutyric acid receptor-associated protein-like 2 [K08341]
- atg4da (119773907): cysteine protease ATG4D [K08342; EC 3.4.22.-]
- atg4c (119778914): cysteine protease ATG4C [K08342; EC 3.4.22.-]
- 119786886: cysteine protease ATG4D-like [K08342; EC 3.4.22.-]
- atg4b (119797712): cysteine protease ATG4B [K08342; EC 3.4.22.-]
- atg3 (119780814): ubiquitin-like-conjugating enzyme ATG3 [K08343]
- stx7l (119788709): syntaxin-7 [K08488]
- stx17 (119787285): syntaxin-17 [K08491]
- snap29 (119778153): synaptosomal-associated protein 29 [K08509]
- vamp8 (119781505): vesicle-associated membrane protein 8 [K08512]
- si:ch73-234b20.5 (119784770): vesicle-associated membrane protein 8 isoform X1 [K08512]
- ykt6 (119778160): synaptobrevin homolog YKT6 [K08516]
- ubb (119791472): polyubiquitin-B isoform X1 [K08770]
- dapk2b (119772471): death-associated protein kinase 2 [K08803; EC 2.7.11.1]
- si:dkey-240h12.4 (119784051): death-associated protein kinase 2 [K08803; EC 2.7.11.1]
- dapk3 (119787891): death-associated protein kinase 3 [K08803; EC 2.7.11.1]
- dapk1 (119791896): death-associated protein kinase 1 [K08803; EC 2.7.11.1]
- dapk2a (119797685): death-associated protein kinase 2a [K08803; EC 2.7.11.1]
- ern2 (119783668): serine\/threonine-protein kinase\/endoribonuclease IRE1 [K08852; EC 2.7.11.1, 3.1.26.-]
- 119798336: serine\/threonine-protein kinase\/endoribonuclease IRE1-like [K08852; EC 2.7.11.1, 3.1.26.-]
- eif2ak3 (119796208): eukaryotic translation initiation factor 2-alpha kinase 3 [K08860; EC 2.7.11.1]
- 119781320: microtubule-associated proteins 1A/1B light chain 3A [K10435]
- map1lc3cl (119784517): microtubule-associated proteins 1A/1B light chain 3C [K10435]
- map1lc3c (119787015): microtubule-associated proteins 1A/1B light chain 3C [K10435]
- map1lc3b (119787236): microtubule-associated proteins 1A/1B light chain 3B [K10435]
- birc6 (119796165): baculoviral IAP repeat-containing protein 6 isoform X1 [K10586; EC 2.3.2.23]
- hmgb1a (119779197): high mobility group protein B1a [K10802]
- hmgb1b (119789511): high mobility group protein B1b [K10802]
- 119793516: endophilin-B1-like [K11248]
- sh3glb1a (119795994): endophilin-B1a [K11248]
- tank (119786420): TRAF family member-associated NF-kappa-B activator [K12650]
- sqstm1 (119784554): sequestosome-1 isoform X1 [K14381]
- zgc:73226 (119776509): BCL2/adenovirus E1B 19 kDa protein-interacting protein 3 [K15464]
- bnip4 (119797038): BCL2 interacting protein 4 [K15464]
- si:ch211-284e13.4 (119779217): insulin receptor substrate 1-B [K16172]
- si:ch73-335l21.1 (119783405): insulin receptor substrate 1-B [K16172]
- akt1s1 (119791295): uncharacterized protein akt1s1 [K16184]
- rraga (119791131): ras-related GTP-binding protein A [K16185]
- 119772293: ras-related GTP-binding protein C-like [K16186]
- rragca (119777469): ras-related GTP binding Ca [K16186]
- eif2ak4 (119787531): eIF-2-alpha kinase GCN2 [K16196; EC 2.7.11.1]
- rb1cc1 (119796994): RB1-inducible coiled-coil protein 1 [K17589]
- si:ch211-11n16.2 (119775261): zinc finger FYVE domain-containing protein 1 [K17603]
- 119787515: zinc finger FYVE domain-containing protein 1-like isoform X1 [K17603]
- zfyve1 (119788672): zinc finger FYVE domain-containing protein 1 [K17603]
- igbp1 (119783248): immunoglobulin-binding protein 1 [K17606]
- atg10 (119778225): ubiquitin-like-conjugating enzyme ATG10 [K17888]
- atg14 (119792146): beclin 1-associated autophagy-related key regulator isoform X1 [K17889]
- atg16l1 (119791598): autophagy-related protein 16-1 isoform X1 [K17890]
- atg2a (119784480): autophagy-related protein 2 homolog A [K17906]
- atg2b (119787499): autophagy-related protein 2 homolog B [K17906]
- atg9a (119775368): autophagy-related protein 9A [K17907]
- atg9b (119794164): autophagy-related protein 9B [K17907]
- wipi2 (119771400): WD repeat domain phosphoinositide-interacting protein 2 isoform X1 [K17908]
- 119778482: WD repeat domain phosphoinositide-interacting protein 1-like [K17908]
- 119792883: WD repeat domain phosphoinositide-interacting protein 1-like [K17908]
- ambra1b (119781637): activating molecule in BECN1-regulated autophagy protein 1b [K17985]
- nbr1a (119791095): NBR1 autophagy cargo receptor a isoform X1 [K17987]
- prkcq (119788022): protein kinase C theta type isoform X1 [K18052; EC 2.7.11.13]
- mtmr4 (119775637): myotubularin-related protein 4 isoform X1 [K18082; EC 3.1.3.48, 3.1.3.64, 3.1.3.95]
- mtmr3 (119781500): myotubularin-related protein 3 isoform X1 [K18082; EC 3.1.3.48, 3.1.3.64, 3.1.3.95]
- mtmr14 (119777692): myotubularin-related protein 14 isoform X1 [K18086; EC 3.1.3.64, 3.1.3.95]
- rubcn (119787684): LOW QUALITY PROTEIN: run domain Beclin-1-interacting and cysteine-rich domain-containing protein [K19330]
- atg101 (119792344): autophagy-related protein 101 [K19730]
- optn (119794467): optineurin [K19946]
- vps11 (119777983): vacuolar protein sorting-associated protein 11 homolog [K20179]
- vps16 (119773788): vacuolar protein sorting-associated protein 16 homolog isoform X1 [K20180]
- vps18 (119788677): vacuolar protein sorting-associated protein 18 homolog [K20181]
- vps33a (119783991): vacuolar protein sorting-associated protein 33A [K20182]
- vps39 (119794946): vam6/Vps39-like protein [K20183]
- vps41 (119791676): vacuolar protein sorting-associated protein 41 homolog [K20184]
- 119783772: DEP domain-containing mTOR-interacting protein-like isoform X1 [K20402]
- si:dkeyp-97e7.9 (119790288): DEP domain-containing mTOR-interacting protein isoform X1 [K20402]
- 119798486: protein Atg16l2-like [K20868]
- supt20h (119779219): transcription factor SPT20 homolog [K21245]
- nrbf2b (119775620): nuclear receptor-binding factor 2b [K21246]
- tp53inp2b (119774124): tumor protein p53-inducible nuclear protein 2 [K21247]
- vmp1 (119783858): vacuole membrane protein 1 [K21248]
- 119791576: vacuole membrane protein 1 [K21248]
- uvrag (119771279): UV radiation resistance-associated gene protein [K21249]
- tax1bp1b (119772845): tax1-binding protein 1 homolog B [K21347]
- tax1bp1a (119779524): tax1-binding protein 1 homolog A isoform X1 [K21347]
- calcoco2 (119782502): calcium-binding and coiled-coil domain-containing protein 2 isoform X1 [K21348]
- ulk1b (119776623): serine/threonine-protein kinase ULK1 isoform X1 [K21357; EC 2.7.11.1]
- ulk1a (119790670): serine/threonine-protein kinase ULK1a isoform X1 [K21357; EC 2.7.11.1]
- wdfy3 (119785436): WD repeat and FYVE domain-containing protein 3 isoform X1 [K22262]
- wdr45b (119778609): WD repeat domain phosphoinositide-interacting protein 3 isoform X1 [K22991]
- wdr45 (119797733): WD repeat domain phosphoinositide-interacting protein 4 [K22991]
- plekhm1 (119791075): pleckstrin homology domain-containing family M member 1 [K23282]
- c9orf72 (119778390): LOW QUALITY PROTEIN: guanine nucleotide exchange C9orf72 homolog [K23609]
- wdr41 (119788296): WD repeat-containing protein 41 [K23610]
- smcr8b (119783717): guanine nucleotide exchange protein smcr8b [K23611]
- smcr8a (119799507): guanine nucleotide exchange protein smcr8a isoform X1 [K23611]
- epg5 (119786565): ectopic P granules protein 5 homolog [K23883]
- 119793306: Golgi reassembly-stacking protein 1-like [K26797]
